# Carbohydrate metabolism > starch metabolism > degradation > phosphorylation > glucan, water dikinase (GWD)

Organism: Arabidopsis thaliana
Source: MapMan bin assignment (MapMan store resource 532)

Genes assigned to this bin (2):
- PWD
- SEX1 (Pyruvate phosphate dikinase, PEP/pyruvate binding domain-containing protein)

Identifier: 3.2.3.1.1
Parent bin: Carbohydrate metabolism > starch metabolism > degradation > phosphorylation
